Phospholipid metabolism in Bifidobacterium callitrichos

Class: Lipid metabolism. Proteins placed by automatic annotation (unreviewed entries).

Other members. Genes: CPA40_01830 (A0A2T3GC78), pgsA (CPA40_02245, A0A2T3GCF0)
